Fatty acid activation in Perlucidibaca piscinae DSM 21586
Subsystem of EMBL GEMs Perlucidibaca piscinae DSM 21586, a genome-scale metabolic model of Perlucidibaca piscinae DSM 21586. It holds 3 reactions and 3 genes.
The model file names no subsystems; reactions are grouped by the subsystem or pathway that their identifiers have in BiGG, VMH, KEGG or MetaCyc, so a group may be only a fragment of its pathway.

1. Fatty acid  CoA ligase  hexadecanoate (FACOAL160), EC 6.2.1.3
   ATP + CoA + Hexadecanoate (n-C16:0) → AMP + Palmitoyl-CoA (n-C16:0CoA) + Diphosphate  (cytosol)
   Genes: WP_022955965.1 or WP_022956392.1 or WP_022957020.1

2. Fatty acid  CoA ligase  hexadecenoate (FACOAL161)
   ATP + CoA + Hexadecenoate (n-C16:1) → AMP + Hexadecenoyl-CoA (n-C16:1CoA) + Diphosphate  (cytosol)
   Genes: WP_022956392.1 or WP_022957020.1

3. Fatty acid  CoA ligase  octadecenoate (FACOAL181)
   ATP + CoA + Octadecenoate (n-C18:1) → AMP + Octadecenoyl-CoA (n-C18:1CoA) + Diphosphate  (cytosol)
   Genes: WP_022956392.1 or WP_022957020.1

Genes: WP_022955965.1, WP_022956392.1, WP_022957020.1